Organism: Plenodomus lingam JN3. Proteins placed by automatic annotation (unreviewed entries).

Other members. Genes: LEMA_P028220.1 (E4ZVP4)

Pathway: IMP biosynthesis via salvage pathway (purine metabolism) in Plenodomus lingam JN3.
